L-alanine degradation via dehydrogenase pathway in Amycolatopsis balhimycina DSM 5908

Class: Amino-acid degradation. Proteins placed by automatic annotation (unreviewed entries).

Sub-pathway: NH(3) and pyruvate from L-alanine
Step 1 of 1: alanine dehydrogenase (EC 1.4.1.1). Genes: ald (DMA12_04105, A0A428X2T0)
  L-alanine + NAD(+) + H2O = pyruvate + NH4(+) + NADH + H(+) [RHEA:18405]
